A KEGG organism pathway
Organism: Erwinia tasmaniensis (Prokaryotes > Bacteria > Enterobacteria > Erwinia)
Genes are placed on KEGG's reference pathway by orthology. The organism may not use every step.

[Reaction sequence 1 (genes listed for only part of it)]
1. D-Glucose 1-phosphate => UDP-glucose. UTP + D-Glucose 1-phosphate <=> Diphosphate + UDP-glucose (R00289, EC 2.7.7.9). Catalysed by UTP--glucose-1-phosphate uridylyltransferase: galF (ETA_13330), galU (ETA_15760).
2. UDP-glucose => Amylose. Reaction R00292. No gene is listed for this step.
3. From the substrate of step 1: D-Glucose 1-phosphate => ADP-glucose. ATP + D-Glucose 1-phosphate <=> Diphosphate + ADP-glucose (R00948, EC 2.7.7.27). Catalysed by glucose-1-phosphate adenylyltransferase: glgC (ETA_32470).
4. ADP-glucose => Amylose. ADP-glucose + Amylose <=> ADP + Amylose (R02421, EC 2.4.1.21). Catalysed by starch synthase: glgA (ETA_32460).
5. Amylose <=> Starch (R02110, EC 2.4.1.18). Catalysed by 1,4-alpha-glucan branching enzyme: glgB (ETA_32490).

[Reaction sequence 2]
1. Starch => D-Glucose 1-phosphate. Starch + Orthophosphate <=> Amylose + D-Glucose 1-phosphate (R02111, EC 2.4.1.1). Catalysed by glycogen phosphorylase: glgP (ETA_32450); 4-alpha-glucanotransferase: malQ (ETA_32300); glycogen debranching enzyme: glgX (ETA_32480).
2. D-Glucose 1-phosphate <=> D-Glucose 6-phosphate (R08639, EC 5.4.2.2). Catalysed by phosphoglucomutase: pgm (ETA_23210).

[Further reactions]
  D-Glucose => D-Glucose 6-phosphate. ATP + D-Glucose <=> ADP + D-Glucose 6-phosphate (R00299, EC 2.7.1.2). Catalysed by glucokinase: glk (ETA_11140).
  alpha,alpha-Trehalose => D-Glucose. alpha,alpha-Trehalose + H2O <=> 2 D-Glucose (R00010, EC 3.2.1.28). Catalysed by alpha,alpha-trehalase: treA (ETA_19330), treF (ETA_30480).
  D-Glucose 6-phosphate <=> D-Fructose 6-phosphate (R00771, EC 5.3.1.9). Catalysed by glucose-6-phosphate isomerase: pgi (ETA_31110).
  UDP-glucose + D-Glucose 6-phosphate => alpha,alpha'-Trehalose 6-phosphate. UDP-glucose + alpha-D-Glucose 6-phosphate <=> UDP + alpha,alpha'-Trehalose 6-phosphate (R02737, EC 2.4.1.15). Catalysed by trehalose 6-phosphate synthase: otsA (ETA_14570).
  alpha,alpha'-Trehalose 6-phosphate => D-Glucose + D-Glucose 6-phosphate. H2O + alpha,alpha'-Trehalose 6-phosphate <=> D-Glucose + D-Glucose 6-phosphate (R00837, EC 3.2.1.122). Catalysed by maltose-6'-phosphate glucosidase: aglB (ETA_14010).
  alpha,alpha'-Trehalose 6-phosphate => alpha,alpha-Trehalose. alpha,alpha'-Trehalose 6-phosphate + H2O <=> alpha,alpha-Trehalose + Orthophosphate (R02778, EC 3.1.3.12). Catalysed by trehalose 6-phosphate phosphatase: otsB (ETA_14560).
  alpha,alpha-Trehalose => alpha,alpha'-Trehalose 6-phosphate. alpha,alpha-Trehalose + Protein N(pi)-phospho-L-histidine <=> alpha,alpha'-Trehalose 6-phosphate + Protein histidine (R02780, EC 2.7.1.201). Catalysed by sugar PTS system EIIA component: crr (ETA_10970).
  Cellobiose => D-Glucose. Cellobiose + H2O <=> 2 D-Glucose (R00306, EC 3.2.1.21). Catalysed by beta-glucosidase: bglX (ETA_22420).
  Cellobiose => 6-Phospho-beta-D-glucosyl-(1,4)-D-glucose. Protein N(pi)-phospho-L-histidine + Cellobiose <=> Protein histidine + 6-Phospho-beta-D-glucosyl-(1,4)-D-glucose (R11172, EC 2.7.1.205). Catalysed by cellobiose PTS system EIIA component: bglI (ETA_04810); cellobiose PTS system EIIB component: bglE (ETA_04830); cellobiose PTS system EIIC component: bglF (ETA_04820).
  6-Phospho-beta-D-glucosyl-(1,4)-D-glucose => D-Glucose 6-phosphate + D-Glucose. 6-Phospho-beta-D-glucosyl-(1,4)-D-glucose + H2O <=> D-Glucose + D-Glucose 6-phosphate (R00839, EC 3.2.1.86). Catalysed by 6-phospho-beta-glucosidase: bglA (ETA_04790).
  Cellodextrin => Cellobiose + D-Glucose. Cellodextrin + (n-2) H2O <=> (n-2) D-Glucose + Cellobiose (R02887, EC 3.2.1.21). Catalysed by beta-glucosidase: bglX.
  Starch <=> Dextrin + Maltose (R02112, EC 3.2.1.1). Catalysed by alpha-amylase: amyA (ETA_14200).
  Maltose => Maltose 6'-phosphate. Protein N(pi)-phospho-L-histidine + Maltose <=> Protein histidine + Maltose 6'-phosphate (R04111, EC 2.7.1.208). Catalysed by alpha-glucoside PTS system EIICB component: aglA (ETA_14000); sugar PTS system EIIA component: crr.
  Maltose 6'-phosphate => D-Glucose + D-Glucose 6-phosphate. H2O + Maltose 6'-phosphate <=> D-Glucose + D-Glucose 6-phosphate (R00838, EC 3.2.1.122). Catalysed by maltose-6'-phosphate glucosidase: aglB.
  Maltose => D-Glucose + Amylose. Amylose + n D-Glucose <=> n Maltose (R05196, EC 2.4.1.25). Catalysed by 4-alpha-glucanotransferase: malQ.
  Dextrin => D-Glucose. Dextrin + H2O <=> D-Glucose + Dextrin (R01791, EC 3.2.1.10). Catalysed by oligo-1,6-glucosidase: palI (ETA_16540).
  Maltodextrin => Maltose. Maltodextrin + H2O <=> Maltose (R11262, EC 3.2.1.1). Catalysed by alpha-amylase: amyA.
  Sucrose => D-Glucose + D-Fructose. Sucrose + H2O <=> D-Fructose + D-Glucose (R00801, EC 3.2.1.10, 3.2.1.26). Catalysed by oligo-1,6-glucosidase: palI; beta-fructofuranosidase: scrB (ETA_09550), scrB (ETA_18710), cscA (ETA_18900).
  D-Fructose => D-Fructose 6-phosphate. ATP + D-Fructose <=> ADP + D-Fructose 6-phosphate (R00760, EC 2.7.1.4). Catalysed by fructokinase: scrK (ETA_18680).
  Sucrose => Sucrose 6-phosphate. Sucrose + Protein N(pi)-phospho-L-histidine <=> Sucrose 6-phosphate + Protein histidine (R00811, EC 2.7.1.211). Catalysed by sucrose PTS system EIIBCA or EIIBC component: scrA (ETA_09540), scrA (ETA_18700).
  Sucrose 6-phosphate => D-Fructose + D-Glucose 6-phosphate. Sucrose 6-phosphate + H2O <=> D-Fructose + D-Glucose 6-phosphate (R03921, EC 3.2.1.26). Catalysed by beta-fructofuranosidase: scrB, cscA.
  Isomaltose => D-Glucose. Isomaltose + H2O <=> alpha-D-Glucose + D-Glucose (R01718, EC 3.2.1.10). Catalysed by oligo-1,6-glucosidase: palI.
  Sucrose => Levan + D-Glucose. D-Glucose + Levan <=> Sucrose + Levan (R05140, EC 2.4.1.10). Catalysed by levansucrase: lsc (ETA_34670).
  UDP-glucose => Cellulose. UDP-glucose + Cellulose <=> UDP + Cellulose (R02889, EC 2.4.1.12). Catalysed by cellulose synthase (UDP-forming): bscA (ETA_33920).
  beta-D-Glucoside => D-Glucose. beta-D-Glucoside + H2O <=> D-Glucose + ROH (R03527, EC 3.2.1.21). Catalysed by beta-glucosidase: bglX.

Name of this pathway: Starch and sucrose metabolism - Erwinia tasmaniensis
KEGG pathway eta00500
Class: Metabolism > Carbohydrate metabolism

[Modules complete in this genome]
  Glycogen degradation, glycogen => glucose-6P (M00855)
  Glycogen biosynthesis, glucose-1P => glycogen/starch (M00854)
